alpha-Linolenic acid metabolism - Herbaspirillum huttiense
KEGG pathway hhf00592
Organism: Herbaspirillum huttiense (Prokaryotes > Bacteria > Betaproteobacteria > Herbaspirillum)
The steps and any description are KEGG's general ones. This genome's genes are matched to them by orthology.
Only part of this genome's gene assignments is listed here.
Class: Metabolism > Lipid metabolism

## Reactions
- 3-Oxo-OPC8-CoA => OPC6-CoA. OPC6-CoA + Acetyl-CoA <=> CoA + 3-Oxo-OPC8-CoA (R07891, EC 2.3.1.16). Catalysed by acetyl-CoA acyltransferase: E2K99_01350, E2K99_05520.
- 3-Oxo-OPC6-CoA => OPC4-CoA. OPC4-CoA + Acetyl-CoA <=> CoA + 3-Oxo-OPC6-CoA (R07895, EC 2.3.1.16). Catalysed by acetyl-CoA acyltransferase: E2K99_01350, E2K99_05520.
- 3-Oxo-OPC4-CoA => (+)-7-Isojasmonic acid CoA. (+)-7-Isojasmonic acid CoA + Acetyl-CoA <=> CoA + 3-Oxo-OPC4-CoA (R07899, EC 2.3.1.16). Catalysed by acetyl-CoA acyltransferase: E2K99_01350, E2K99_05520.
